Glycine biosynthesis in Pandoraea oxalativorans

Class: Amino-acid biosynthesis. Proteins placed by automatic annotation (unreviewed entries).

Sub-pathway: glycine from L-serine
Step 1 of 1: glycine hydroxymethyltransferase (EC 2.1.2.1). Genes: glyA (MB84_21935, A0A0E3U895)
  (6R)-5,10-methylene-5,6,7,8-tetrahydrofolate + glycine + H2O = (6S)-5,6,7,8-tetrahydrofolate + L-serine [RHEA:15481]
